Protein modification > lipidation > glycophosphatidylinositol (GPI) anchor addition > GPI transamidase complex > component PIG-T
Phyllostachys edulis, MapMan bin assignment (PLAZA 5.0)

Identifier: 18.3.4.2.3
Parent bin: Protein modification > lipidation > glycophosphatidylinositol (GPI) anchor addition > GPI transamidase complex

Genes assigned to this bin (2):
- PH02Gene33700
- PH02Gene38011
